Staphylococcus epidermidis HD59-5

Carbohydrate-active enzymes of this genome, by CAZy family (locus or protein name [GenBank protein]).
Taxonomy ID: 1282
Lineage: cellular organisms; Bacteria; Bacillati; Bacillota; Bacilli; Caryophanales; Staphylococcaceae; Staphylococcus
Glycoside Hydrolases (GH) in 11 proteins; GlycosylTransferases (GT) in 20 proteins; Carbohydrate Esterases (CE) in 1 proteins; Carbohydrate-Binding Modules (CBM) in 4 proteins

GH1
  H6K00_03330 (LacG) [QRL41903.1]
GH13
  H6K00_06360 [QRL40400.1]
GH25
  H6K00_11005 [QRL41267.1]
GH32
  H6K00_04025 [QRL42031.1]
GH73
  H6K00_05135 [QRL42207.1]
  H6K00_02850 [QRL41809.1]
  H6K00_08465 [QRL40804.1]
  H6K00_01125 [QRL41488.1]
GH170
  H6K00_02815 [QRL41803.1]
GHnc
  H6K00_01720 [QRL41599.1]
  H6K00_03770 [QRL41984.1]
GT2
  H6K00_09740 [QRL41035.1]
  H6K00_02545 [QRL41750.1]
  H6K00_10040 [QRL41094.1]
GT4
  H6K00_10765 [QRL41225.1]
  H6K00_11110 [QRL41288.1]
  H6K00_02110 [QRL41673.1]
  H6K00_02565 [QRL41754.1]
  H6K00_10435 [QRL41168.1]
  H6K00_01070 (GtfA) [QRL41478.1]
  H6K00_06560 (BshA) [QRL40439.1]
GT8
  H6K00_01075 (GtfB) [QRL41479.1]
GT26
  H6K00_10060 [QRL41098.1]
GT28
  H6K00_08615 [QRL40829.1]
  H6K00_06735 [QRL40472.1]
GT51
  H6K00_04425 (SgtB) [QRL42104.1]
  H6K00_06600 [QRL40447.1]
  H6K00_05310 [QRL42239.1]
GT119
  H6K00_08160 [QRL40746.1]
  H6K00_03825 [QRL41994.1]
GTnc
  H6K00_01390 [QRL41536.1]
CE9
  H6K00_09755 (NagA) [QRL41038.1]
CBM50
  H6K00_09460 [QRL40985.1]
  H6K00_06460 (EbpS) [QRL40419.1]
CBM50+CBM50
  H6K00_09950 [QRL41077.1]
CBM50+CBM50+CBM50
  H6K00_10770 (AaE) [QRL41226.1]